GDP-D-rhamnose biosynthesis

Organism: Triticum urartu
Source: Plant Reactome R-TUR-1119428

Inferred computationally, by protein orthology, from the curated rice pathway; names of forms and residue numbers follow that pathway's proteins.

Parent pathway: Carbohydrate metabolism

Steps:

(1) GDP-mannose 4,6-dehydratase
Inputs: GDP-Man [cytosol]
Outputs: H2O [cytosol] + GDP-4-dehydro-6-deoxy-D-mannose [cytoplasm]
Enzyme or catalyst: GDP-mannose 4,6-dehydratase [Golgi membrane], GDP-mannose 4,6-dehydratase activity (EC 4.2.1.47)
Where:
  GDP-Man = GDP-alpha-D-mannose(2-)
  GDP-4-dehydro-6-deoxy-D-mannose = GDP-4-dehydro-6-deoxy-alpha-D-mannose
  GDP-mannose 4,6-dehydratase = any of LOC125509921, LOC125539714, LOC125520467, LOC125520345, Homologues of NAD dependent epimerase/dehydratase family domain containing protein (LOC_OS03G16980.1), LOC125552283, LOC125509979, LOC125552125
  Homologues of NAD dependent epimerase/dehydratase family domain containing protein (LOC_OS03G16980.1) = any of LOC125552130
Leads on, in another pathway, to: GDP-L-fucose synthase (in GDP-L-fucose biosynthesis I (from GDP-D-mannose))

Genes (8): LOC125509921, LOC125509979, LOC125520345, LOC125520467, LOC125539714, LOC125552125, LOC125552130, LOC125552283